A KEGG organism pathway
Organism: Hipposideros armiger (great roundleaf bat) (Eukaryotes > Animals > Mammals > Chiroptera)
Projected from a reference pathway through KEGG orthologs, so not all of it need apply to this organism.

[Reactions]
beta-Carotene => Retinal. beta-Carotene + Oxygen <=> 2 Retinal (R00032, EC 1.13.11.63). Catalysed by beta-carotene 15,15'-dioxygenase: BCO1 (109378342).
Retinal => Retinoate. Retinal + NAD+ + H2O <=> Retinoate + NADH + H+ (R02123, EC 1.2.1.36). Catalysed by retinal dehydrogenase: ALDH1A3 (109380344), ALDH1A1 (109387016), ALDH1A2 (109390699).
Retinoate => all-trans-Retinoyl-beta-glucuronide. Retinoate + UDP-glucuronate <=> all-trans-Retinoyl-beta-glucuronide + UDP (R02902, EC 2.4.1.17). Catalysed by glucuronosyltransferase: 109375062, 109376175, 109376177, 109376178, 109376179, 109377020, 109377021.
Retinoate => all-trans-18-Hydroxyretinoic acid. Retinoate + [Reduced NADPH---hemoprotein reductase] + Oxygen <=> all-trans-18-Hydroxyretinoic acid + [Oxidized NADPH---hemoprotein reductase] + H2O (R08390, EC 1.14.14.1, 1.14.14.-). Catalysed by cytochrome P450 family 1 subfamily A1: CYP1A1 (109396247); cytochrome P450 family 2 subfamily A: 109378628, 109378629; cytochrome P450 family 2 subfamily B: 109376598, 109376600; cytochrome P450 family 2 subfamily C: 109379576, 109380905, 109380969, 109380970; cytochrome P450 family 3 subfamily A: 109378053; cytochrome P450 family 26 subfamily A: CYP26A1 (109380908); cytochrome P450 family 26 subfamily B: CYP26B1 (109385401); cytochrome P450 family 26 subfamily C: CYP26C1 (109380907).
Retinoate => all-trans-5,6-Epoxyretinoic acid. Retinoate + NADPH + H+ + Oxygen <=> all-trans-5,6-Epoxyretinoic acid + NADP+ + H2O (R08391, EC 1.14.14.1). Catalysed by cytochrome P450 family 2 subfamily A: 109378628, 109378629; cytochrome P450 family 2 subfamily B: 109376598, 109376600; cytochrome P450 family 2 subfamily S1: CYP2S1 (109376586); cytochrome P450 family 3 subfamily A: 109378053.
Retinoate => all-trans-4-Hydroxyretinoic acid. Retinoate + [Reduced NADPH---hemoprotein reductase] + Oxygen <=> all-trans-4-Hydroxyretinoic acid + [Oxidized NADPH---hemoprotein reductase] + H2O (R08392, EC 1.14.14.1, 1.14.14.-). Catalysed by cytochrome P450 family 1 subfamily A1: CYP1A1; cytochrome P450 family 1 subfamily A2: CYP1A2 (109396253); cytochrome P450 family 2 subfamily A: 109378628, 109378629; cytochrome P450 family 2 subfamily B: 109376598, 109376600; cytochrome P450 family 2 subfamily C: 109379576, 109380905, 109380969, 109380970; cytochrome P450 family 2 subfamily S1: CYP2S1; cytochrome P450 family 2 subfamily W1: CYP2W1 (109380164); cytochrome P450 family 3 subfamily A: 109378053; cytochrome P450 family 26 subfamily A: CYP26A1; cytochrome P450 family 26 subfamily B: CYP26B1; cytochrome P450 family 26 subfamily C: CYP26C1.
Retinal => Retinoate. Retinal + Oxygen + H2O <=> Retinoate + Hydrogen peroxide (R02125, EC 1.2.3.1). Catalysed by aldehyde oxidase: 109379197, 109379198, AOX1 (109379243).
11-cis-Retinal <=> 11-cis-Retinol. 11-cis-Retinol + NAD+ <=> 11-cis-Retinal + NADH + H+ (R03048, EC 1.1.1.315, 1.1.1.-). Catalysed by 11-cis-retinol dehydrogenase / 3alpha-hydroxysteroid dehydrogenase: RDH5 (109396898); retinol dehydrogenase 10: RDH10 (109383307).
11-cis-Retinol => 11-cis-Retinyl palmitate. Palmitoyl-CoA + 11-cis-Retinol <=> CoA + 11-cis-Retinyl palmitate (R08381, EC 2.3.1.76). Catalysed by diacylglycerol O-acyltransferase 1: DGAT1 (109375066).
11-cis-Retinol => 11-cis-Retinyl palmitate. Palmitoylphosphatidylcholine + 11-cis-Retinol <=> 11-cis-Retinyl palmitate + 2-Acyl-sn-glycero-3-phosphocholine (R08389, EC 2.3.1.135). Catalysed by phosphatidylcholine-retinol O-acyltransferase: LRAT (109382001).
11-cis-Retinal <=> 11-cis-Retinol. 11-cis-Retinol + NADP+ <=> 11-cis-Retinal + NADPH + H+ (R08380, EC 1.1.1.-). Catalysed by retinol dehydrogenase 10: RDH10; retinol dehydrogenase 11: RDH11 (109382035).
9-cis-Retinol <=> 9-cis-Retinal. 9-cis-Retinol + NAD+ <=> 9-cis-Retinal + NADH + H+ (R08382, EC 1.1.1.315). Catalysed by 11-cis-retinol dehydrogenase / 3alpha-hydroxysteroid dehydrogenase: RDH5.
9-cis-Retinal => 9-cis-Retinoic acid. 9-cis-Retinal + Oxygen + H2O <=> 9-cis-Retinoic acid + Hydrogen peroxide (R08384, EC 1.2.3.1). Catalysed by aldehyde oxidase: 109379197, 109379198, AOX1.
9-cis-Retinal => 9-cis-Retinoic acid. 9-cis-Retinal + NAD+ + H2O <=> 9-cis-Retinoic acid + NADH + H+ (R08385, EC 1.2.1.36). Catalysed by retinal dehydrogenase: ALDH1A3, ALDH1A1, ALDH1A2.
9-cis-Retinol <=> 9-cis-Retinal. 9-cis-Retinol + NADP+ <=> 9-cis-Retinal + NADPH + H+ (R08383, EC 1.1.1.-). Catalysed by dehydrogenase/reductase SDR family member 4: 109393682; retinol dehydrogenase 11: RDH11; retinol dehydrogenase 12: RDH12 (109382038).
Retinol <=> Retinal. Retinol + NAD+ <=> Retinal + NADH + H+ (R02124, EC 1.1.1.1, 1.1.1.105). Catalysed by S-(hydroxymethyl)glutathione dehydrogenase / alcohol dehydrogenase: ADH5 (109392931); retinol dehydrogenase / 3alpha-hydroxysteroid dehydrogenase: DHRS9 (109390304); retinol dehydrogenase 16: RDH16 (109396907); alcohol dehydrogenase 1/7: 109392925, ADH1C (109392935); alcohol dehydrogenase 6: ADH6 (109392936); alcohol dehydrogenase 4: ADH4 (109392933); all-trans-retinol dehydrogenase (NAD+): 109394445; dehydrogenase/reductase SDR family member 7C: DHRS7C (109389115).
Retinol => Retinyl ester. Acyl-CoA + Retinol <=> CoA + Retinyl ester (R02366, EC 2.3.1.76). Catalysed by diacylglycerol O-acyltransferase 1: DGAT1.
Retinyl ester => Retinol. Retinyl palmitate + H2O <=> Retinol + Hexadecanoic acid (R02368, EC 3.1.1.-). Catalysed by patatin-like phospholipase domain-containing protein 4: PNPLA4 (109378207).
Retinol <=> Retinyl palmitate. Palmitoyl-CoA + Retinol <=> CoA + Retinyl palmitate (R02367, EC 2.3.1.76). Catalysed by diacylglycerol O-acyltransferase 1: DGAT1.
Retinol => all-trans-13,14-Dihydroretinol. all-trans-13,14-Dihydroretinol + Acceptor <=> Retinol + Reduced acceptor (R07163, EC 1.3.99.23). Catalysed by all-trans-retinol 13,14-reductase: RETSAT (109371326).
Retinol <=> Retinal. Retinol + NADP+ <=> Retinal + NADPH + H+ (R08379, EC 1.1.1.300, 1.1.1.-). Catalysed by short-chain dehydrogenase/reductase 3: DHRS3 (109381266); dehydrogenase/reductase SDR family member 4: 109393682; retinol dehydrogenase 8: RDH8 (109391588); retinol dehydrogenase 10: RDH10; retinol dehydrogenase 11: RDH11; retinol dehydrogenase 12: RDH12; retinol dehydrogenase 13: RDH13 (109373731).
Retinol => Retinyl ester. Phosphatidylcholine + Retinol <=> 2-Acyl-sn-glycero-3-phosphocholine + Retinyl ester (R08387, EC 2.3.1.135). Catalysed by phosphatidylcholine-retinol O-acyltransferase: LRAT.
Retinyl ester => 11-cis-Retinol. Retinyl ester + H2O <=> 11-cis-Retinol + Fatty acid (R08388, EC 3.1.1.64). Catalysed by retinoid isomerohydrolase / lutein isomerase: RPE65 (109384924).

The pathway described above: Retinol metabolism - Hipposideros armiger (great roundleaf bat)
KEGG pathway hai00830
Class: Metabolism > Metabolism of cofactors and vitamins
